EMBL GEMs Chryseolinea serpens DSM 24574: Anaplerotic Reactions
Organism: Chryseolinea serpens DSM 24574
5 reactions and 8 genes.
The model file names no subsystems; reactions are grouped by the subsystem or pathway that their identifiers have in BiGG, VMH, KEGG or MetaCyc, so a group may be only a fragment of its pathway.

1. Malic enzyme (NADP), EC 1.1.1.40
   L-Malate + NADP+ → CO2 + NADPH + Pyruvate  (cytosol)
   Genes: WP_073133914.1

2. Inorganic diphosphatase, EC 3.6.1.1
   H2O + Diphosphate → H+ + 2 Phosphate  (cytosol)
   Genes: WP_073131886.1 or WP_073134041.1 or WP_073136922.1 or WP_073140229.1 or WP_073141632.1

3. Inorganic triphosphatase, EC 3.6.1.25
   H2O + Inorganic triphosphate → H+ + Phosphate + Diphosphate  (cytosol)
   Genes: WP_073131886.1 or WP_073140229.1 or WP_073141632.1

4. Phosphoenolpyruvate carboxylase, EC 4.1.1.31
   CO2 + H2O + Phosphoenolpyruvate → H+ + Oxaloacetate + Phosphate  (cytosol)
   Genes: WP_073134067.1

5. Phosphoenolpyruvate carboxykinase, EC 4.1.1.49
   ATP + Oxaloacetate → ADP + CO2 + Phosphoenolpyruvate  (cytosol)
   Genes: WP_073141050.1

Genes: WP_073133914.1, WP_073131886.1, WP_073134041.1, WP_073136922.1, WP_073140229.1, WP_073141632.1, WP_073134067.1, WP_073141050.1